A KEGG organism pathway
Organism: Streptomyces cavourensis (Prokaryotes > Bacteria > Actinomycetota > Streptomyces)
Genes are placed on KEGG's reference pathway by orthology. The organism may not use every step.

Genes:
- CVT27_03605: D-alanyl-D-alanine dipeptidase [K08641; EC 3.4.13.22]
- CVT27_25290: D-alanine--D-alanine ligase A [K01921; EC 6.3.2.4]
- CVT27_21010: alanine racemase [K01775; EC 5.1.1.1]
- CVT27_07120: UDP-N-acetylmuramoyl-tripeptide--D-alanyl-D-alanine ligase [K01929; EC 6.3.2.10]
- CVT27_07115: phospho-N-acetylmuramoyl-pentapeptide-transferase [K01000; EC 2.7.8.13]
- murG (CVT27_07100): undecaprenyldiphospho-muramoylpentapeptide beta-N-acetylglucosaminyltransferase [K02563; EC 2.4.1.227]
- CVT27_07950: hypothetical protein [K18353]

This pathway is Vancomycin resistance - Streptomyces cavourensis.
KEGG pathway scav01502
Class: Human Diseases > Drug resistance: antimicrobial
